A KEGG organism pathway
Organism: Andreesenella acetica (Prokaryotes > Bacteria > Clostridia > Andreesenella)
Genes are placed on KEGG's reference pathway by orthology. The organism may not use every step.

## Reaction sequence 1
1) Octanoyl-[acp] => [Lipoyl-carrier protein E2]-N6-octanoyl-L-lysine. Octanoyl-[acp] + Lipoyl-carrier protein E2 <=> [Lipoyl-carrier protein E2]-N6-octanoyl-L-lysine + Acyl-carrier protein (R12427, EC 2.3.1.181). Catalysed by lipoyl(octanoyl) transferase: lipB1 (CACET_c04930), lipB2 (CACET_c10410).
2) [Lipoyl-carrier protein E2]-N6-octanoyl-L-lysine => Enzyme N6-(dihydrolipoyl)lysine. [Lipoyl-carrier protein E2]-N6-octanoyl-L-lysine + [Fe-S] cluster scaffold protein carrying a [4Fe-4S]2+ cluster + 2 S-Adenosyl-L-methionine + 2 Reduced [2Fe-2S] ferredoxin + 8 H+ <=> Enzyme N6-(dihydrolipoyl)lysine + [Fe-S] cluster scaffold protein + 2 Hydrogen sulfide + 4 Fe2+ + 2 L-Methionine + 2 5'-Deoxyadenosine + 2 Oxidized [2Fe-2S] ferredoxin (R12423, EC 2.8.1.8). Catalysed by lipoyl synthase: lipA1 (CACET_c04940), lipA2 (CACET_c10420).
3) From the substrate of step 1: Octanoyl-[acp] => [Glycine cleavage system H]-N6-octanoyl-L-lysine. Octanoyl-[acp] + Glycine cleavage system H <=> [Glycine cleavage system H]-N6-octanoyl-L-lysine + Acyl-carrier protein (R12428, EC 2.3.1.181). Catalysed by lipoyl(octanoyl) transferase: lipB1, lipB2.
4) [Glycine cleavage system H]-N6-octanoyl-L-lysine => Dihydrolipoylprotein. [Glycine cleavage system H]-N6-octanoyl-L-lysine + [Fe-S] cluster scaffold protein carrying a [4Fe-4S]2+ cluster + 2 S-Adenosyl-L-methionine + 2 Reduced [2Fe-2S] ferredoxin + 8 H+ <=> Dihydrolipoylprotein + [Fe-S] cluster scaffold protein + 2 Hydrogen sulfide + 4 Fe2+ + 2 L-Methionine + 2 5'-Deoxyadenosine + 2 Oxidized [2Fe-2S] ferredoxin (R12424, EC 2.8.1.8). Catalysed by lipoyl synthase: lipA1, lipA2.

## Reaction sequence 2
1) Glycine + Lipoylprotein <=> [Protein]-S8-aminomethyldihydrolipoyllysine + CO2 (R03425, EC 1.4.4.2). Catalysed by glycine cleavage system P protein (glycine dehydrogenase) subunit 1: gcvPA (CACET_c37930); glycine cleavage system P protein (glycine dehydrogenase) subunit 2: gcvPB (CACET_c37920).
2) [Protein]-S8-aminomethyldihydrolipoyllysine + Tetrahydrofolate <=> Dihydrolipoylprotein + 5,10-Methylenetetrahydrofolate + Ammonia (R04125, EC 2.1.2.10). Catalysed by glycine cleavage system T protein (aminomethyltransferase): gcvT (CACET_c29930).
3) Dihydrolipoylprotein <=> Lipoylprotein. Dihydrolipoylprotein + NAD+ <=> Lipoylprotein + NADH + H+ (R03815, EC 1.8.1.4). Catalysed by dihydrolipoyl dehydrogenase: pdhD (CACET_c05010), lpdA (CACET_c10270).
4) From the substrate of step 2: Glycine + Tetrahydrofolate => Ammonia + 5,10-Methylenetetrahydrofolate. Glycine + Tetrahydrofolate + NAD+ <=> 5,10-Methylenetetrahydrofolate + Ammonia + CO2 + NADH + H+ (R01221, EC 1.4.1.27). Catalysed by glycine cleavage system P protein (glycine dehydrogenase) subunit 1: gcvPA; glycine cleavage system P protein (glycine dehydrogenase) subunit 2: gcvPB; dihydrolipoyl dehydrogenase: pdhD, lpdA; glycine cleavage system T protein (aminomethyltransferase): gcvT; glycine cleavage system H protein: gcvH (CACET_c10330).

## Further reactions
[Dihydrolipoyllysine-residue acetyltransferase] S-acetyldihydrolipoyllysine => Acetyl-CoA + Enzyme N6-(dihydrolipoyl)lysine. Acetyl-CoA + Enzyme N6-(dihydrolipoyl)lysine <=> CoA + [Dihydrolipoyllysine-residue acetyltransferase] S-acetyldihydrolipoyllysine (R02569, EC 2.3.1.12). Catalysed by pyruvate dehydrogenase E2 component (dihydrolipoyllysine-residue acetyltransferase): pdhC (CACET_c05000).
Enzyme N6-(dihydrolipoyl)lysine <=> Enzyme N6-(lipoyl)lysine. Enzyme N6-(dihydrolipoyl)lysine + NAD+ <=> Enzyme N6-(lipoyl)lysine + NADH + H+ (R07618, EC 1.8.1.4). Catalysed by dihydrolipoyl dehydrogenase: pdhD, lpdA.

Name of this pathway: Lipoic acid metabolism - Andreesenella acetica
KEGG pathway cace00785
Class: Metabolism > Metabolism of cofactors and vitamins

## Modules complete in this genome
Glycine cleavage system (M00621)
Pyruvate oxidation, pyruvate => acetyl-CoA (M00307)
Lipoic acid biosynthesis, plants and bacteria, octanoyl-ACP => dihydrolipoyl-E2/H (M00881)
